RNA processing > RNA splicing > U2-type-intron-specific major spliceosome > U2 small nuclear ribonucleoprotein particle (snRNP) > splicing factor 3B complex > SF3B2 component
Ostreococcus lucimarinus, MapMan bin assignment (Mercator4 X4, Ensembl Plants 39)

Identifier: 16.4.1.2.4.2
Parent bin: RNA processing > RNA splicing > U2-type-intron-specific major spliceosome > U2 small nuclear ribonucleoprotein particle (snRNP) > splicing factor 3B complex

Genes assigned to this bin (1):
- Sf3b2 (splicing factor 3B subunit2, probable)
